TRNA-queuosine biosynthesis in Marinobacter similis

Class: tRNA modification. Proteins placed by automatic annotation (unreviewed entries).

Member: preQ1 synthase (EC 1.7.1.13). Genes: queF (AU14_03250, W5YGK3)
  7-aminomethyl-7-carbaguanine + 2 NADP(+) = 7-cyano-7-carbaguanine + 2 NADPH + 3 H(+) [RHEA:13409]
Member: tRNA-guanosine(34) preQ1 transglycosylase (EC 2.4.2.29). Genes: tgt (AU14_03165, W5YNF4)
  7-aminomethyl-7-carbaguanine + guanosine(34) in tRNA = 7-aminomethyl-7-carbaguanosine(34) in tRNA + guanine [RHEA:24104]
Member: epoxyqueuosine reductase (EC 1.17.99.6). Genes: queG (AU14_06695, W5YPN4)
  epoxyqueuosine(34) in tRNA + AH2 = queuosine(34) in tRNA + A + H2O [RHEA:32159]
